# Vancomycin resistance - Bisgaardia hudsonensis
KEGG pathway bhud01502
Organism: Bisgaardia hudsonensis (Prokaryotes > Bacteria > other Gammaproteobacteria > Bisgaardia)
Projected from a reference pathway through KEGG orthologs, so not all of it need apply to this organism.
Class: Human Diseases > Drug resistance: antimicrobial

[Genes]
* A6A11_06950: D-alanine--D-alanine ligase [K01921; EC 6.3.2.4]
* A6A11_06230: alanine racemase [K01775; EC 5.1.1.1]
* murF (A6A11_06980): UDP-N-acetylmuramoyl-tripeptide--D-alanyl-D-alanine ligase [K01929; EC 6.3.2.10]
* A6A11_06975: phospho-N-acetylmuramoyl-pentapeptide-transferase [K01000; EC 2.7.8.13]
* A6A11_06960: undecaprenyldiphospho-muramoylpentapeptide beta-N-acetylglucosaminyltransferase [K02563; EC 2.4.1.227]
